A KEGG organism pathway
Organism: Neoarius graeffei (lesser salmon catfish) (Eukaryotes > Animals > Fishes > Siluriformes)
Projected from a reference pathway through KEGG orthologs, so not all of it need apply to this organism.

Reactions
3-Methyl-2-oxobutanoic acid => L-Valine. L-Valine + 2-Oxoglutarate <=> 3-Methyl-2-oxobutanoic acid + L-Glutamate (R01214, EC 2.6.1.42). Catalysed by branched-chain amino acid aminotransferase: bcat2 (132868927), bcat1 (132869921).
(S)-3-Methyl-2-oxopentanoic acid => L-Isoleucine. L-Isoleucine + 2-Oxoglutarate <=> (S)-3-Methyl-2-oxopentanoic acid + L-Glutamate (R02199, EC 2.6.1.42). Catalysed by branched-chain amino acid aminotransferase: bcat2, bcat1.
L-Threonine => 2-Oxobutanoate. L-Threonine <=> 2-Oxobutanoate + Ammonia (R00996, EC 4.3.1.19). Catalysed by threonine dehydratase: 132888891; L-serine/L-threonine ammonia-lyase: sdsl (132894226).
L-Leucine <=> 4-Methyl-2-oxopentanoate. L-Leucine + 2-Oxoglutarate <=> 4-Methyl-2-oxopentanoate + L-Glutamate (R01090, EC 2.6.1.42). Catalysed by branched-chain amino acid aminotransferase: bcat2, bcat1.

The pathway described above: Valine, leucine and isoleucine biosynthesis - Neoarius graeffei (lesser salmon catfish)
KEGG pathway ngra00290
Class: Metabolism > Amino acid metabolism
